D-ribose degradation in Massilia polaris

Class: Carbohydrate metabolism. Proteins placed by automatic annotation (unreviewed entries).

Sub-pathway: D-ribose 5-phosphate from beta-D-ribopyranose
Step 2 of 2: ribokinase (EC 2.7.1.15). Genes: rbsK (HHL21_18720, A0A848HME5)
  D-ribose + ATP = D-ribose 5-phosphate + ADP + H(+) [RHEA:13697]
